Organism: Lotus japonicus
Source: MapMan bin assignment (MapMan store resource 543)

Genes assigned to this bin (1):
- lotjagi3g1v0513600

MapMan bin: RNA processing > organelle machinery > pre-RNA splicing > plastidial RNA splicing > CFM-type splicing factor families > splicing factor (CFM4)
Identifier: 16.6.1.1.1.5
Parent bin: RNA processing > organelle machinery > pre-RNA splicing > plastidial RNA splicing > CFM-type splicing factor families
